Organism: Halarchaeum rubridurum. Proteins placed by automatic annotation (unreviewed entries).

Sub-pathway: 5-aminolevulinate from L-glutamyl-tRNA(Glu)
Step 1 of 2: glutamyl-tRNA reductase (EC 1.2.1.70). Genes: hemA (GCM10009017_02110, A0A830FWX5)
  (S)-4-amino-5-oxopentanoate + tRNA(Glu) + NADP(+) = L-glutamyl-tRNA(Glu) + NADPH + H(+) [RHEA:12344]
Step 2 of 2: glutamate-1-semialdehyde 2,1-aminomutase (EC 5.4.3.8). Genes: hemL (GCM10009017_25440, A0A830G426)
  (S)-4-amino-5-oxopentanoate = 5-aminolevulinate [RHEA:14265]

Sub-pathway: coproporphyrinogen-III from 5-aminolevulinate
Step 1 of 4: porphobilinogen synthase (EC 4.2.1.24). Genes: GCM10009017_21160 (A0A830G1S6)
  2 5-aminolevulinate = porphobilinogen + 2 H2O + H(+) [RHEA:24064]
Step 4 of 4: uroporphyrinogen decarboxylase (EC 4.1.1.37). Genes: hemE (GCM10009017_08570, A0A830FQE1)
  uroporphyrinogen III + 4 H(+) = coproporphyrinogen III + 4 CO2 [RHEA:19865]

Pathway: protoporphyrin-IX biosynthesis (porphyrin-containing compound metabolism) in Halarchaeum rubridurum.
